One subsystem of EMBL GEMs Anaerocolumna xylanovorans DSM 12503, a genome-scale metabolic model of Anaerocolumna xylanovorans DSM 12503: 79 reactions and 46 genes.
The model file names no subsystems; reactions are grouped by the subsystem or pathway that their identifiers have in BiGG, VMH, KEGG or MetaCyc, so a group may be only a fragment of its pathway.

1. Adenosine deaminase, EC 3.5.4.4
   Adenosine + H+ + H2O => Inosine + Ammonium  (cytosol)
   Genes: WP_073586804.1

2. Purine-nucleoside phosphorylase (Inosine), EC 2.4.2.15
   Inosine + Phosphate <=> Hypoxanthine + Alpha-D-Ribose 1-phosphate  (cytosol)
   Genes: WP_073586950.1

3. Hypoxanthine dehydrogenase, EC 1.17.1.4
   H2O + Hypoxanthine + Nicotinamide adenine dinucleotide => H+ + Nicotinamide adenine dinucleotide - reduced + Xanthine  (cytosol)

4. Purine-nucleoside phosphorylase (Xanthosine), EC 2.4.2.1
   Phosphate + Xanthosine <=> Alpha-D-Ribose 1-phosphate + Xanthine  (cytosol)
   Genes: WP_073586950.1

5. Purine-nucleoside phosphorylase (Adenosine), EC 2.4.2.1
   Adenosine + Phosphate <=> Adenine + Alpha-D-Ribose 1-phosphate  (cytosol)
   Genes: WP_073586950.1 or WP_073588687.1

6. Adenine deaminase, EC 3.5.4.2
   Adenine + H+ + H2O => Hypoxanthine + Ammonium  (cytosol)
   Genes: WP_084558833.1

7. Hypoxanthine phosphoribosyltransferase (Hypoxanthine), EC 2.4.2.8
   Hypoxanthine + 5-Phospho-alpha-D-ribose 1-diphosphate => IMP + Diphosphate  (cytosol)
   Genes: WP_073588463.1

8. Purine-nucleoside phosphorylase (Deoxyinosine), EC 2.4.2.4
   Deoxyinosine + Phosphate <=> 2-Deoxy-D-ribose 1-phosphate + Hypoxanthine  (cytosol)
   Genes: WP_073586950.1

9. Deoxyuridine phosphorylase, EC 2.4.2.4
   Deoxyuridine + Phosphate <=> 2-Deoxy-D-ribose 1-phosphate + Uracil  (cytosol)
   Genes: WP_073586950.1 or WP_073588687.1

10. Purine-nucleoside phosphorylase (Deoxyadenosine), EC 2.4.2.1
   Deoxyadenosine + Phosphate <=> 2-Deoxy-D-ribose 1-phosphate + Adenine  (cytosol)
   Genes: WP_073586950.1 or WP_073588687.1

11. Purine-nucleoside phosphorylase (Deoxyguanosine), EC 2.4.2.4
   Deoxyguanosine + Phosphate <=> 2-Deoxy-D-ribose 1-phosphate + Guanine  (cytosol)
   Genes: WP_073586950.1

12. Guanine phosphoribosyltransferase, EC 2.4.2.8
   Guanine + 5-Phospho-alpha-D-ribose 1-diphosphate => GMP + Diphosphate  (cytosol)
   Genes: WP_073588463.1 or WP_073589514.1

13. Guanylate kinase (GMP:ATP), EC 2.7.4.8
   ATP + GMP <=> ADP + GDP  (cytosol)
   Genes: WP_073588030.1 or WP_073590625.1

14. Purine-nucleoside phosphorylase (Guanosine), EC 2.4.2.15
   Guanosine + Phosphate <=> Guanine + Alpha-D-Ribose 1-phosphate  (cytosol)
   Genes: WP_073586950.1

15. Pyrimidine-nucleoside phosphorylase (uracil), EC 2.4.2.3
   Phosphate + Uridine <=> Alpha-D-Ribose 1-phosphate + Uracil  (cytosol)
   Genes: WP_073587217.1

16. Uracil phosphoribosyltransferase, EC 2.4.2.9
   5-Phospho-alpha-D-ribose 1-diphosphate + Uracil => Diphosphate + UMP  (cytosol)
   Genes: WP_073589524.1

17. 5'-nucleotidase (UMP), EC 3.1.3.5
   H2O + UMP => Phosphate + Uridine  (cytosol)
   Genes: WP_073587627.1

18. Uridine kinase  ATPUridine, EC 2.7.1.48
   ATP + Uridine => ADP + H+ + UMP  (cytosol)
   Genes: WP_073587242.1 or WP_073588165.1

19. UMP kinase, EC 2.7.4.4
   ATP + UMP <=> ADP + UDP  (cytosol)
   Genes: WP_073587972.1 or WP_073589341.1 or WP_073590543.1

20. Uridine kinase (GTP:Uridine), EC 2.7.1.48
   GTP + Uridine => GDP + H+ + UMP  (cytosol)
   Genes: WP_073587242.1 or WP_073588165.1

21. Adenine phosphoribosyltransferase, EC 2.4.2.8
   Adenine + 5-Phospho-alpha-D-ribose 1-diphosphate => AMP + Diphosphate  (cytosol)
   Genes: WP_073589514.1

22. Xanthine phosphoribosyltransferase, EC 2.4.2.8
   5-Phospho-alpha-D-ribose 1-diphosphate + Xanthine => Diphosphate + Xanthosine 5'-phosphate  (cytosol)
   Genes: WP_073587520.1

23. Adenylate kinase, EC 2.7.4.3
   AMP + ATP <=> 2 ADP  (cytosol)
   Genes: WP_073588605.1

24. Adentylate kinase (GTP), EC 2.7.4.4
   AMP + GTP <=> ADP + GDP  (cytosol)
   Genes: WP_073588605.1

25. Adenosine kinase, EC 2.7.1.74
   Adenosine + ATP => ADP + AMP + H+  (cytosol)
   Genes: WP_073588605.1

26. ATP amine hydrolysis (spontaneous), EC 3.5.4.18
   ATP + H+ + H2O => ITP + Ammonium  (cytosol)
   Genes: none (spontaneous)

27. Adentylate kinase (ITP)
   AMP + ITP <=> ADP + IDP  (cytosol)
   Genes: WP_073588605.1

28. Nucleoside-triphosphatase (ITP), EC 3.6.1.5
   H2O + ITP => H+ + IDP + Phosphate  (cytosol)
   Genes: WP_073587991.1 or WP_073589211.1

29. Nucleoside triphosphate pyrophosphorylase (itp), EC 3.6.1.8
   H2O + ITP => H+ + IMP + Diphosphate  (cytosol)
   Genes: WP_073588457.1

30. Cytidine deaminase, EC 3.5.4.5
   Cytidine + H+ + H2O => Ammonium + Uridine  (cytosol)
   Genes: WP_073588183.1

31. ATP:cytidine 5'-phosphotransferase, EC 2.7.1.48
   ATP + Cytidine => ADP + CMP + H+  (cytosol)
   Genes: WP_073587242.1

32. Cytidine kinase (GTP), EC 2.7.1.48
   Cytidine + GTP => CMP + GDP + H+  (cytosol)
   Genes: WP_073587242.1 or WP_073588165.1

33. Cytidylate kinase (CMP), EC 2.7.4.25
   ATP + CMP <=> ADP + CDP  (cytosol)
   Genes: WP_073587972.1 or WP_073590543.1

34. Ribonucleoside-diphosphate reductase (CDP), EC 1.17.4.1
   CDP + Reduced thioredoxin => DCDP + H2O + Oxidized thioredoxin  (cytosol)
   Genes: WP_073591296.1 or (WP_073588247.1 and WP_073588391.1)

35. Cytidylate kinase (dCMP), EC 2.7.4.25
   ATP + DCMP <=> ADP + DCDP  (cytosol)
   Genes: WP_073587972.1 or WP_073590543.1

36. Diguanylate cyclase
   2 GTP => 2 Diphosphate + Cyclic diguanosine monophosphate  (cytosol)
   Genes: WP_073586816.1 or WP_073586894.1 or WP_073586920.1 or WP_073587636.1 or WP_073588847.1 or WP_073588958.1 or WP_073589772.1 or WP_073590111.1 or WP_073591066.1

37. GTP amine hydrolysis (spontaneous)
   GTP + H+ + H2O => Ammonium + XTP  (cytosol)
   Genes: none (spontaneous)

38. Nucleoside triphosphate pyrophosphorylase (xtp), EC 3.6.1.66
   H2O + XTP => H+ + Diphosphate + Xanthosine 5'-phosphate  (cytosol)
   Genes: WP_073591174.1

39. Linear diguanylate phosphodiesterase
   H2O + 5-Phosphoguanylyl(3->5)guanosine => 2 GMP + H+  (cytosol)

40. Nicotinate-nucleotide adenylyltransferase, EC 2.7.7.18
   ATP + H+ + Nicotinate D-ribonucleotide <=> Deamino-NAD+ + Diphosphate  (cytosol)
   Genes: WP_073587953.1

41. Nucleoside-triphosphatase (GTP), EC 3.6.5.6
   GTP + H2O => GDP + H+ + Phosphate  (cytosol)
   Genes: WP_073587991.1 or WP_073589211.1

42. Nucleoside-triphosphatase (CTP), EC 3.6.1.5
   CTP + H2O => CDP + H+ + Phosphate  (cytosol)
   Genes: WP_073587991.1 or WP_073589211.1

43. Nucleoside triphosphate pyrophosphorylase (gtp), EC 3.6.1.8
   GTP + H2O => GMP + H+ + Diphosphate  (cytosol)
   Genes: WP_073588457.1

44. Nucleoside triphosphate pyrophosphorylase (ctp), EC 3.6.1.8
   CTP + H2O => CMP + H+ + Diphosphate  (cytosol)
   Genes: WP_073588457.1

45. Nucleoside triphosphate pyrophosphorylase (atp), EC 3.6.1.8
   ATP + H2O => AMP + H+ + Diphosphate  (cytosol)
   Genes: WP_073588457.1

46. Nucleoside triphosphate tripolyhydrolase
   GTP + H2O => Guanosine + Inorganic triphosphate  (cytosol)
   Genes: WP_073589980.1

47. Pyruvate kinase(2), EC 2.7.1.40
   H+ + Phosphoenolpyruvate + UDP => Pyruvate + UTP  (cytosol)

48. Nucleoside triphosphate pyrophosphorylase (utp), EC 3.6.1.8
   H2O + UTP => H+ + Diphosphate + UMP  (cytosol)
   Genes: WP_073588457.1

49. Ribonucleoside triphosphate reductase  UTP, EC 1.17.4.2
   Reduced thioredoxin + UTP => DUTP + H2O + Oxidized thioredoxin  (cytosol)
   Genes: WP_073589565.1 or WP_073590566.1

50. DUTP diphosphatase, EC 3.6.1.23
   DUTP + H2O => DUMP + H+ + Diphosphate  (cytosol)
   Genes: WP_073588457.1 or WP_073590076.1

51. 5'-nucleotidase (dUMP), EC 3.1.3.89
   DUMP + H2O => Deoxyuridine + Phosphate  (cytosol)
   Genes: WP_073587627.1 or WP_073588659.1

52. Deoxyuridine kinase (ATP:Deoxyuridine), EC 2.7.1.21
   ATP + Deoxyuridine => ADP + DUMP + H+  (cytosol)
   Genes: WP_073590890.1

53. Thymidylate synthase, EC 2.1.1.45
   DUMP + 5,10-Methylenetetrahydrofolate => 7,8-Dihydrofolate + DTMP  (cytosol)
   Genes: WP_073588506.1

54. DTMP kinase, EC 2.7.4.9
   ATP + DTMP <=> ADP + DTDP  (cytosol)

55. Nucleoside-diphosphate kinase (ATP:dTDP), EC 2.7.4.6
   ATP + DTDP <=> ADP + DTTP  (cytosol)

56. Nucleoside triphosphate pyrophosphorylase (dttp), EC 3.6.1.19
   DTTP + H2O => DTMP + H+ + Diphosphate  (cytosol)
   Genes: WP_073588457.1

57. 5'-nucleotidase (dTMP), EC 3.1.3.89
   DTMP + H2O => Phosphate + Thymidine  (cytosol)
   Genes: WP_073587627.1 or WP_073588659.1

58. Thymidine kinase (ATP:thymidine), EC 2.7.1.21
   ATP + Thymidine => ADP + DTMP + H+  (cytosol)
   Genes: WP_073590890.1

59. Uridylate kinase (dUMP), EC 2.7.4.9
   ATP + DUMP <=> ADP + DUDP  (cytosol)
   Genes: WP_073587972.1 or WP_073589341.1

60. Ribonucleoside-diphosphate reductase (ADP), EC 1.17.4.1
   ADP + Reduced thioredoxin => DADP + H2O + Oxidized thioredoxin  (cytosol)
   Genes: WP_073591296.1 or (WP_073588247.1 and WP_073588391.1)

61. Deoxyadenylate kinase, EC 2.7.4.3
   ATP + DAMP <=> ADP + DADP  (cytosol)
   Genes: WP_073588605.1 or WP_073590529.1

62. Ribonucleoside-diphosphate reductase (GDP), EC 1.17.4.1
   GDP + Reduced thioredoxin => DGDP + H2O + Oxidized thioredoxin  (cytosol)
   Genes: WP_073591296.1 or (WP_073588247.1 and WP_073588391.1)

63. Deoxyguanylate kinase (dGMP:ATP), EC 2.7.4.8
   ATP + DGMP <=> ADP + DGDP  (cytosol)
   Genes: WP_073588030.1 or WP_073590625.1

64. Ribonucleoside-diphosphate reductase (UDP), EC 1.17.4.1
   Reduced thioredoxin + UDP => DUDP + H2O + Oxidized thioredoxin  (cytosol)
   Genes: WP_073591296.1 or (WP_073588247.1 and WP_073588391.1)

65. Ribonucleoside triphosphate reductase  ATP, EC 1.17.4.2
   ATP + Reduced thioredoxin => DATP + H2O + Oxidized thioredoxin  (cytosol)
   Genes: WP_073589565.1 or WP_073590566.1

66. DATP amine hydrolysis (spontaneous)
   DATP + H+ + H2O => DITP + Ammonium  (cytosol)
   Genes: none (spontaneous)

67. Nucleoside triphosphate pyrophosphorylase (ditp), EC 3.6.1.66
   DITP + H2O => DIMP + H+ + Diphosphate  (cytosol)
   Genes: WP_073588457.1 or WP_073591174.1

68. 5'-nucleotidase (dIMP)
   DIMP + H2O => Deoxyinosine + Phosphate  (cytosol)
   Genes: WP_073588659.1

69. Nucleoside triphosphate pyrophosphorylase (datp), EC 3.6.1.19
   DATP + H2O => DAMP + H+ + Diphosphate  (cytosol)
   Genes: WP_073588457.1 or WP_073589807.1

70. 5'-nucleotidase (dAMP), EC 3.1.3.89
   DAMP + H2O => Deoxyadenosine + Phosphate  (cytosol)
   Genes: WP_073588659.1

71. Deoxyadenosine deaminase, EC 3.5.4.4
   Deoxyadenosine + H+ + H2O => Deoxyinosine + Ammonium  (cytosol)
   Genes: WP_073586804.1

72. Ribonucleoside triphosphate reductase  GTP, EC 1.17.4.2
   GTP + Reduced thioredoxin => DGTP + H2O + Oxidized thioredoxin  (cytosol)
   Genes: WP_073589565.1 or WP_073590566.1

73. Nucleoside triphosphate pyrophosphorylase (dgtp), EC 3.6.1.19
   DGTP + H2O => DGMP + H+ + Diphosphate  (cytosol)
   Genes: WP_073588457.1

74. 5'-nucleotidase (dGMP), EC 3.1.3.89
   DGMP + H2O => Deoxyguanosine + Phosphate  (cytosol)
   Genes: WP_073588659.1

75. Nucleoside triphosphate tripolyhydrolase, EC 3.1.5.1
   DGTP + H2O => Deoxyguanosine + Inorganic triphosphate  (cytosol)
   Genes: WP_073588169.1 or WP_073589980.1

76. Ribonucleoside triphosphate reductase  CTP, EC 1.17.4.2
   CTP + Reduced thioredoxin => DCTP + H2O + Oxidized thioredoxin  (cytosol)
   Genes: WP_073589565.1 or WP_073590566.1

77. Nucleoside triphosphate pyrophosphorylase (dctp), EC 3.6.1.65
   DCTP + H2O => DCMP + H+ + Diphosphate  (cytosol)
   Genes: WP_073588457.1

78. 5'-nucleotidase (dCMP), EC 3.1.3.89
   DCMP + H2O => Deoxycytidine + Phosphate  (cytosol)
   Genes: WP_073588659.1

79. Deoxycytidine deaminase, EC 3.5.4.5
   Deoxycytidine + H+ + H2O => Deoxyuridine + Ammonium  (cytosol)
   Genes: WP_073588183.1

Genes: WP_073586804.1, WP_084558833.1, WP_073588605.1, WP_073589514.1, WP_073588183.1, WP_073587242.1, WP_073588165.1, WP_073587972.1, WP_073590543.1, WP_073590529.1, WP_073588030.1, WP_073590625.1, WP_073586816.1, WP_073586894.1, WP_073586920.1, WP_073587636.1, WP_073588847.1, WP_073588958.1, WP_073589772.1, WP_073590111.1, WP_073591066.1, WP_073590890.1, WP_073586950.1, WP_073588687.1, WP_073588457.1, WP_073590076.1, WP_073588463.1, WP_073587953.1, WP_073587627.1, WP_073588659.1, WP_073587991.1, WP_073589211.1, WP_073591174.1, WP_073589807.1, WP_073588169.1, WP_073589980.1, WP_073587217.1, WP_073591296.1, WP_073588247.1, WP_073588391.1, WP_073589565.1, WP_073590566.1, WP_073588506.1, WP_073589341.1, WP_073589524.1, WP_073587520.1

Subsystem: Nucleotide Salvage Pathway